Sesquiterpenoid and triterpenoid biosynthesis - Streptomyces nigrescens
KEGG pathway snig00909
Organism: Streptomyces nigrescens (Prokaryotes > Bacteria > Actinomycetota > Streptomyces)
Projected from a reference pathway through KEGG orthologs, so not all of it need apply to this organism.
Class: Metabolism > Metabolism of terpenoids and polyketides

Sesquiterpenoids (C15 terpenoids) are a group of terpenoids consisting of three isoprene units. They are derive from farnesyl diphosphate (FPP) and can be cyclized to produce various skeletal structures. Sesquiterpenoid biosynthesis begins with the loss of diphosphate from FPP under the action of sesquiterpene synthesis enzymes, generating an allylic cation that is highly susceptible to intramolecular attacks. Cyclization of the farnesyl cation may take place onto either of the remaining double bonds with the result that 6-, 10-, or 11-membered rings may be formed. Many sesquiterpenoids have been isolated from plants, fungi, marine organisms, and Streptomyces species. This map shows a few examples of acyclic and cyclic sesquiterpenoids.

Reactions:
Squalene <=> Diploptene (R07322, EC 5.4.99.17). Catalysed by squalene-hopene/tetraprenyl-beta-curcumene cyclase: HEK616_45640.
Squalene => Diplopterol. Squalene + H2O <=> Diplopterol (R07323, EC 4.2.1.129). Catalysed by squalene-hopene/tetraprenyl-beta-curcumene cyclase: HEK616_45640.
trans,trans-Farnesyl diphosphate => (1E,4S,5E,7R)-Germacra-1(10),5-dien-11-ol. trans,trans-Farnesyl diphosphate + H2O <=> (1E,4S,5E,7R)-Germacra-1(10),5-dien-11-ol + Diphosphate (R07647, EC 4.2.3.22). Catalysed by germacradienol/geosmin synthase: cyc2 (HEK616_67550).
(1E,4S,5E,7R)-Germacra-1(10),5-dien-11-ol => Geosmin. (1E,4S,5E,7R)-Germacra-1(10),5-dien-11-ol + H2O <=> Geosmin + Acetone (R09487, EC 4.1.99.16). Catalysed by germacradienol/geosmin synthase: cyc2.
trans,trans-Farnesyl diphosphate => (-)-Germacrene D. trans,trans-Farnesyl diphosphate <=> (-)-Germacrene D + Diphosphate (R07648, EC 4.2.3.75). Catalysed by germacradienol/geosmin synthase: cyc2.
